Multi-process regulation > Rop-GTPase regulatory system
Tripterygium wilfordii, MapMan bin assignment (PLAZA 5.0)

Identifier: 27.4
Parent bin: Multi-process regulation
Child terms with annotated genes: Multi-process regulation > Rop-GTPase regulatory system > small GTPase (ROP) (14); Multi-process regulation > Rop-GTPase regulatory system > ROP-activating protein (RopGAP) (11); Multi-process regulation > Rop-GTPase regulatory system > RopGEF guanine nucleotide exchange factor activities (16); Multi-process regulation > Rop-GTPase regulatory system > guanine nucleotide dissociation inhibitor (RopGDI) (5); Multi-process regulation > Rop-GTPase regulatory system > ROP GTPase effector activities (27); Multi-process regulation > Rop-GTPase regulatory system > GTPase interactive protein kinase (NCRK) (1); Multi-process regulation > Rop-GTPase regulatory system > GTPase interactive protein kinase (RBK/RRK) (8)

Multi-process regulation > Rop-GTPase regulatory system > small GTPase (ROP) (14):
- TWI09G1322
- TWI12G0822
- TWI23G0552
- TWI23G1221
- TWI34G1082
- TWI36G0398
- TWI38G0161
- TWI53G1740
- TWI59G0390
- TWI60G1659
- TWI63G1770
- TWI73G0217
- TWI75G1750
- TWI79G0205

Multi-process regulation > Rop-GTPase regulatory system > ROP-activating protein (RopGAP) (11):
TWI12G0338, TWI23G0136, TWI31G0917, TWI36G0918, TWI59G0415, TWI59G1462, TWI74G1188, TWI75G1395, TWI77G0282, TWI79G0474, TWI79G1672

Multi-process regulation > Rop-GTPase regulatory system > RopGEF guanine nucleotide exchange factor activities (16):
- TWI12G0211
- TWI14G0819
- TWI32G1347
- TWI34G0905
- TWI34G1054
- TWI36G0545
- TWI53G1458
- TWI53G1545
- TWI59G0681
- TWI59G0717
- TWI60G0393
- TWI60G1460
- TWI73G1104
- TWI75G0285
- TWI75G0305
- TWI79G0208

Multi-process regulation > Rop-GTPase regulatory system > guanine nucleotide dissociation inhibitor (RopGDI) (5):
TWI12G0629 TWI36G1649 TWI38G0607 TWI38G2211 TWI63G1307

Multi-process regulation > Rop-GTPase regulatory system > ROP GTPase effector activities (27):
- TWI09G0605
- TWI09G0606
- TWI09G0779
- TWI09G1101
- TWI09G1216
- TWI12G0227
- TWI12G1229
- TWI12G1262
- TWI31G0586
- TWI31G1142
- TWI36G0037
- TWI38G0758
- TWI53G0978
- TWI53G1402
- TWI56G0007
- TWI56G0779
- TWI59G1129
- TWI63G0184
- TWI73G0920
- TWI74G0368
- TWI74G0905
- TWI75G0103
- TWI75G0575
- TWI75G0608
- TWI77G0173
- TWI79G0235
- TWI79G0698

Multi-process regulation > Rop-GTPase regulatory system > GTPase interactive protein kinase (NCRK) (1):
TWI31G1473

Multi-process regulation > Rop-GTPase regulatory system > GTPase interactive protein kinase (RBK/RRK) (8):
- TWI34G0153
- TWI09G1264
- TWI59G0823
- TWI53G0844
- TWI23G1022
- TWI73G0312
- TWI34G1881
- TWI12G0068
